Pyruvate oxidation in Clostridium botulinum A ATCC 3502

Genome GCF_000063585.1 (Clostridia); 8 of 10 orthologous groups present.

- AcoB, Pyruvate/2-oxoglutarate/acetoin dehydrogenase complex, dehydrogenase (E1) component, beta subunit (COG0022; EC 1.2.4.1): CBO_RS08055 (WP_011949162.1, 323 aa)
- AceF, Pyruvate/2-oxoglutarate dehydrogenase complex, dihydrolipoamide acyltransferase (E2) component (COG0508; EC 2.3.1.12): CBO_RS08065 (WP_011949164.1, 436 aa)
- PorA, Pyruvate:ferredoxin oxidoreductase or related 2-oxoacid:ferredoxin oxidoreductase, alpha subunit (COG0674; EC 1.2.7.1): CBO_RS06015 (WP_011948832.1, 1172 aa), CBO_RS13530 (WP_011987043.1, 1192 aa), CBO_RS16935 (WP_003357407.1, 356 aa)
- PorB, Pyruvate:ferredoxin oxidoreductase or related 2-oxoacid:ferredoxin oxidoreductase, beta subunit (COG1013; EC 1.2.7.1): CBO_RS06015 (WP_011948832.1, 1172 aa), CBO_RS13530 (WP_011987043.1, 1192 aa), CBO_RS16930 (WP_003357567.1, 249 aa)
- PorG, Pyruvate:ferredoxin oxidoreductase or related 2-oxoacid:ferredoxin oxidoreductase, gamma subunit (COG1014; EC 1.2.7.1): CBO_RS06015 (WP_011948832.1, 1172 aa), CBO_RS13530 (WP_011987043.1, 1192 aa), CBO_RS16925 (WP_003357379.1, 176 aa)
- AcoA, TPP-dependent pyruvate or acetoin dehydrogenase subunit alpha (COG1071; EC 1.2.4.1): CBO_RS08050 (WP_011949161.1, 327 aa)
- PorD, Pyruvate:ferredoxin oxidoreductase or related 2-oxoacid:ferredoxin oxidoreductase, delta subunit (COG1144; EC 1.2.7.1): CBO_RS13530 (WP_011987043.1, 1192 aa)
- PflD, Pyruvate-formate lyase (COG1882; EC 2.3.1.54): CBO_RS10350 (WP_003358179.1, 846 aa), CBO_RS15640 (WP_012048172.1, 787 aa), CBO_RS15800 (WP_012048196.1, 742 aa)
Not found in this genome: AceE (COG2609), PDC1 (COG3961)
